Target: Atp1b2
Organism: Rattus norvegicus (translated from human by orthology)
Evidence: text mining, prediction, high-throughput screens or automatic expansion of pathway diagrams; not curated as such by hand
Identifier: Q5M9H4

Text-mined or predicted regulation:
- Transcription factors without a cited paper, each regulates transcription of Atp1b2: Egr1, Fos, Prdm14 [PAZAR, DoRothEA confidence D]; Nr3c2 [ARACNe-GTEx, KEGG, DoRothEA confidence D]